Organism: Gaeumannomyces tritici R3-111a-1. Proteins placed by automatic annotation (unreviewed entries).

Other members. Genes: 20340790 (J3NGE1), 20341451 (J3NIB0), 20341626 (J3NIT4), 20342161 (J3NKC3), 20342801 (J3NM39), 20343547 (J3NP83), 20344371 (J3NRL0), 20344487 (J3NRY1), 20344958 (J3NTA1), 20348656 (J3P3W3), 20349249 (J3P5K2), 20349939 (J3P7I9), 20350261 (J3P8G9), 20350369 (J3P8S6), 20350928 (J3PAE4), 20351627 (J8TWA8)

Pathway: glycosylphosphatidylinositol-anchor biosynthesis (glycolipid biosynthesis) in Gaeumannomyces tritici R3-111a-1.
